A KEGG organism pathway
Organism: Cellulosilyticum sp. WCF-2 (Prokaryotes > Bacteria > Clostridia > Cellulosilyticum)
The steps and any description are KEGG's general ones. This genome's genes are matched to them by orthology.

[Reactions]
* Oxaloacetate + Propanoyl-CoA <=> 2-Methylcitrate. 2-Methylcitrate + CoA <=> Propanoyl-CoA + Oxaloacetate + H2O (R00931, EC 2.3.3.5). Catalysed by 2-methylcitrate synthase: EKH84_11295.
* Propanoyl-CoA => 2-Oxobutanoate. 2 Oxidized ferredoxin + 2-Oxobutanoate + CoA <=> 2 Reduced ferredoxin + Propanoyl-CoA + CO2 + 2 H+ (R01199, EC 1.2.7.1). Catalysed by pyruvate ferredoxin oxidoreductase alpha subunit: porA (EKH84_02300); pyruvate ferredoxin oxidoreductase beta subunit: EKH84_02295; pyruvate ferredoxin oxidoreductase delta subunit: EKH84_02305; pyruvate ferredoxin oxidoreductase gamma subunit: EKH84_02310.
* Propanoyl phosphate <=> Propanoyl-CoA. Propanoyl-CoA + Orthophosphate <=> Propanoyl phosphate + CoA (R00921, EC 2.3.1.8). Catalysed by phosphate acetyltransferase: pta (EKH84_14260); putative phosphotransacetylase: EKH84_01680.
* 2-Oxobutanoate <=> Propanoyl-CoA. 2-Oxobutanoate + CoA <=> Propanoyl-CoA + Formate (R06987, EC 2.3.1.54). Catalysed by formate C-acetyltransferase: pflB (EKH84_07595), pflB (EKH84_13965), pflB (EKH84_08150).
* Propanoate <=> Propanoyl phosphate. ATP + Propanoate <=> ADP + Propanoyl phosphate (R01353, EC 2.7.2.1). Catalysed by acetate kinase: EKH84_14255.
* beta-Alanine <=> 3-Oxopropanoate. beta-Alanine + 2-Oxoglutarate <=> 3-Oxopropanoate + L-Glutamate (R00908, EC 2.6.1.120, 2.6.1.19). Catalysed by 4-aminobutyrate aminotransferase / (S)-3-amino-2-methylpropionate transaminase / 5-aminovalerate transaminase: gabT (EKH84_04080); beta-alanine---2-oxoglutarate transaminase: EKH84_05935.
* Acetyl-CoA => Malonyl-CoA. ATP + Acetyl-CoA + HCO3- <=> ADP + Orthophosphate + Malonyl-CoA (R00742, EC 6.4.1.2). Catalysed by acetyl-CoA carboxylase, biotin carboxylase subunit: EKH84_18200; acetyl-CoA carboxylase carboxyl transferase subunit alpha: EKH84_18190; acetyl-CoA carboxylase carboxyl transferase subunit beta: EKH84_18195; acetyl-CoA carboxylase biotin carboxyl carrier protein: accB (EKH84_18210).
* 2-Hydroxybutanoic acid <=> 2-Oxobutanoate. 2-Hydroxybutanoic acid + NAD+ <=> 2-Oxobutanoate + NADH + H+ (R01000, EC 1.1.1.27). Catalysed by L-lactate dehydrogenase: EKH84_10965.
* Glycerone phosphate => Methylglyoxal. Glycerone phosphate <=> Methylglyoxal + Orthophosphate (R01016, EC 4.2.3.3). Catalysed by methylglyoxal synthase: EKH84_13970, mgsA (EKH84_12700).
* Methylglyoxal => Hydroxyacetone. Methylglyoxal + NADH + H+ <=> Hydroxyacetone + NAD+ (R10718, EC 1.1.1.-). Catalysed by methylglyoxal reductase: EKH84_10245.

[Compounds on the reference map, across all species]
Acetyl-CoA; Succinate; Thiamin diphosphate; Malonyl-CoA; Succinyl-CoA; beta-Alanine; Propanoyl-CoA; 2-Oxobutanoate; Glycerone phosphate; Propanoate; (S)-Lactate; 3-Oxopropanoate; (S)-Lactaldehyde; Propanal; Acrylic acid; Methylglyoxal; Propane-1,2-diol; (S)-Methylmalonyl-CoA; Propynoate; Lactoyl-CoA; Propenoyl-CoA; 3-Hydroxypropanoate; (R)-Methylmalonyl-CoA; Methylmalonate; 2-Methylcitrate; beta-Alanyl-CoA; Propanoyl phosphate; (Z)-But-2-ene-1,2,3-tricarboxylate; (2S,3R)-3-Hydroxybutane-1,2,3-tricarboxylate; Hydroxyacetone; 3-Hydroxypropionyl-CoA; Propane-1-ol; Propionyladenylate; 2-Hydroxybutanoic acid; 3-Oxopropionyl-CoA; (S)-Methylmalonate semialdehyde; Enzyme N6-(lipoyl)lysine; Enzyme N6-(dihydrolipoyl)lysine; 2-(alpha-Hydroxypropyl)thiamine diphosphate; Enzyme N6-(S-propyldihydrolipoyl)lysine; 2-Methyl-trans-aconitate

The pathway described above: Propanoate metabolism - Cellulosilyticum sp. WCF-2
KEGG pathway cew00640
Class: Metabolism > Carbohydrate metabolism

[Related pathways]
* Glycolysis / Gluconeogenesis; Citrate cycle (TCA cycle); Glycine, serine and threonine metabolism; Cysteine and methionine metabolism; Valine, leucine and isoleucine degradation; beta-Alanine metabolism; Pyruvate metabolism; C5-Branched dibasic acid metabolism; Pantothenate and CoA biosynthesis
